MapMan bin: Carbohydrate metabolism > nucleotide sugar biosynthesis
Species: Ceratophyllum demersum
Database: MapMan bin assignment (PLAZA 5.0)
Identifier: 3.13
Parent bin: Carbohydrate metabolism
Child terms with annotated genes: Carbohydrate metabolism > nucleotide sugar biosynthesis > GDP-D-mannose biosynthesis (4); Carbohydrate metabolism > nucleotide sugar biosynthesis > GDP-L-fucose biosynthesis (7); Carbohydrate metabolism > nucleotide sugar biosynthesis > UDP-D-glucuronic acid biosynthesis (11); Carbohydrate metabolism > nucleotide sugar biosynthesis > UDP-D-galacturonic acid biosynthesis (9); Carbohydrate metabolism > nucleotide sugar biosynthesis > UDP-D-xylose biosynthesis (7); Carbohydrate metabolism > nucleotide sugar biosynthesis > nucleotide rhamnose biosynthesis (5); Carbohydrate metabolism > nucleotide sugar biosynthesis > UDP-L-arabinose biosynthesis (9); Carbohydrate metabolism > nucleotide sugar biosynthesis > UDP-D-glucose 4-epimerase (3); Carbohydrate metabolism > nucleotide sugar biosynthesis > UDP-N-acetylglucosamine biosynthesis (10)

Carbohydrate metabolism > nucleotide sugar biosynthesis > GDP-D-mannose biosynthesis (4):
- CDE03G0316
- CDE04G2812
- CDE07G0556
- CDE09G1411

Carbohydrate metabolism > nucleotide sugar biosynthesis > GDP-L-fucose biosynthesis (7):
CDE02G3936 CDE04G2821 CDE05G2114 CDE05G3324 CDE06G0344 CDE11G1052 CDE11G1252

Carbohydrate metabolism > nucleotide sugar biosynthesis > UDP-D-glucuronic acid biosynthesis (11):
- CDE02G0338
- CDE02G1096
- CDE02G2781
- CDE04G0026
- CDE05G2419
- CDE06G0343
- CDE06G1518
- CDE07G0325
- CDE07G0337
- CDE07G1337
- CDE09G0925

Carbohydrate metabolism > nucleotide sugar biosynthesis > UDP-D-galacturonic acid biosynthesis (9):
CDE11G0028, CDE12G0178, CDE06G0639, CDE02G1729, CDE02G4118, CDE02G1432, CDE09G1161, CDE11G0644, CDE02G1025

Carbohydrate metabolism > nucleotide sugar biosynthesis > UDP-D-xylose biosynthesis (7):
- CDE09G0443
- CDE01G0520
- CDE11G0078
- CDE09G0520
- CDE02G3906
- CDE12G0052
- CDE02G0670

Carbohydrate metabolism > nucleotide sugar biosynthesis > nucleotide rhamnose biosynthesis (5):
- CDE02G0572
- CDE02G2791
- CDE06G0518
- CDE06G2457
- CDE11G1211

Carbohydrate metabolism > nucleotide sugar biosynthesis > UDP-L-arabinose biosynthesis (9):
CDE06G0854, CDE01G0607, CDE02G3347, CDE06G0740, CDE05G1727, CDE04G1118, CDE02G3659, CDE07G1244, CDE05G3637

Carbohydrate metabolism > nucleotide sugar biosynthesis > UDP-D-glucose 4-epimerase (3):
- CDE02G0693
- CDE02G4380
- CDE09G0815

Carbohydrate metabolism > nucleotide sugar biosynthesis > UDP-N-acetylglucosamine biosynthesis (10):
- CDE01G0629
- CDE01G0678
- CDE04G0915
- CDE04G2718
- CDE05G3605
- CDE07G0727
- CDE07G2079
- CDE08G0281
- CDE08G0647
- CDE12G0287
